A KEGG organism pathway
Organism: Flagellimonas maritima (Prokaryotes > Bacteria > Bacteroidota > Flagellimonas)
Projected from a reference pathway through KEGG orthologs, so not all of it need apply to this organism.

## Interactions and regulation (reference wiring, genes placed by orthology)
- lpxA activates KDO2-lipid A.

## Genes
- HME9304_00602: N-acetylmuramoyl-L-alanine amidase [K01448; EC 3.5.1.28]
- HME9304_01785: N-acetylmuramoyl-L-alanine amidase [K01448; EC 3.5.1.28]
- HME9304_02802: N-acetylmuramoyl-L-alanine amidase [K01448; EC 3.5.1.28]
- degP (HME9304_00008): Peptidase Do [K04771; EC 3.4.21.107]
- pepD (HME9304_02619): Protease Do-like 1, chloroplastic [K04771; EC 3.4.21.107]
- ppiA (HME9304_00320): Peptidylprolyl isomerase [K03767; EC 5.2.1.8]
- HME9304_00441: Peptidylprolyl isomerase [K03767; EC 5.2.1.8]
- HME9304_00959: hypothetical protein [K12340]
- HME9304_01383: hypothetical protein [K12340]
- HME9304_01443: hypothetical protein [K12340]
- HME9304_01743: hypothetical protein [K12340]
- HME9304_02154: hypothetical protein [K12340]
- lpxA (HME9304_03066): Acyl-[acyl-carrier-protein]--UDP-N-acetylglucosamine O-acyltransferase [K00677; EC 2.3.1.129]

This pathway is Cationic antimicrobial peptide (CAMP) resistance - Flagellimonas maritima.
KEGG pathway spon01503
Class: Human Diseases > Drug resistance: antimicrobial
